# Fatty acid degradation - Terriglobus albidus
KEGG pathway talb00071
Organism: Terriglobus albidus (Prokaryotes > Bacteria > Acidobacteriota > Terriglobus)
The steps and any description are KEGG's general ones. This genome's genes are matched to them by orthology.
Class: Metabolism > Lipid metabolism

[Reactions]
  (S)-3-Hydroxyhexadecanoyl-CoA <=> 3-Oxopalmitoyl-CoA. (S)-3-Hydroxyhexadecanoyl-CoA + NAD+ <=> 3-Oxopalmitoyl-CoA + NADH + H+ (R04737, EC 1.1.1.35). Catalysed by 3-hydroxyacyl-CoA dehydrogenase: FTW19_09470.
  3-Oxopalmitoyl-CoA <=> Tetradecanoyl-CoA + Acetyl-CoA. Tetradecanoyl-CoA + Acetyl-CoA <=> CoA + 3-Oxopalmitoyl-CoA (R03991, EC 2.3.1.16). Catalysed by acetyl-CoA acyltransferase: FTW19_09475.
  (S)-3-Hydroxytetradecanoyl-CoA <=> 3-Oxotetradecanoyl-CoA. (S)-3-Hydroxytetradecanoyl-CoA + NAD+ <=> 3-Oxotetradecanoyl-CoA + NADH (R04739, EC 1.1.1.35). Catalysed by 3-hydroxyacyl-CoA dehydrogenase: FTW19_09470.
  3-Oxotetradecanoyl-CoA <=> Lauroyl-CoA + Acetyl-CoA. Lauroyl-CoA + Acetyl-CoA <=> CoA + 3-Oxotetradecanoyl-CoA (R03858, EC 2.3.1.16). Catalysed by acetyl-CoA acyltransferase: FTW19_09475.
  (S)-3-Hydroxydodecanoyl-CoA <=> 3-Oxododecanoyl-CoA. (S)-3-Hydroxydodecanoyl-CoA + NAD+ <=> 3-Oxododecanoyl-CoA + NADH + H+ (R04741, EC 1.1.1.35). Catalysed by 3-hydroxyacyl-CoA dehydrogenase: FTW19_09470.
  3-Oxododecanoyl-CoA <=> Decanoyl-CoA + Acetyl-CoA. Decanoyl-CoA + Acetyl-CoA <=> CoA + 3-Oxododecanoyl-CoA (R04742, EC 2.3.1.16). Catalysed by acetyl-CoA acyltransferase: FTW19_09475.
  (S)-Hydroxydecanoyl-CoA <=> 3-Oxodecanoyl-CoA. (S)-Hydroxydecanoyl-CoA + NAD+ <=> 3-Oxodecanoyl-CoA + NADH + H+ (R04743, EC 1.1.1.35). Catalysed by 3-hydroxyacyl-CoA dehydrogenase: FTW19_09470.
  3-Oxodecanoyl-CoA <=> Octanoyl-CoA + Acetyl-CoA. Octanoyl-CoA + Acetyl-CoA <=> CoA + 3-Oxodecanoyl-CoA (R03778, EC 2.3.1.16). Catalysed by acetyl-CoA acyltransferase: FTW19_09475.
  (S)-3-Hydroxyoctanoyl-CoA <=> 3-Oxooctanoyl-CoA. (S)-3-Hydroxyoctanoyl-CoA + NAD+ <=> 3-Oxooctanoyl-CoA + NADH + H+ (R04745, EC 1.1.1.35). Catalysed by 3-hydroxyacyl-CoA dehydrogenase: FTW19_09470.
  3-Oxooctanoyl-CoA <=> Hexanoyl-CoA + Acetyl-CoA. Hexanoyl-CoA + Acetyl-CoA <=> CoA + 3-Oxooctanoyl-CoA (R04747, EC 2.3.1.16). Catalysed by acetyl-CoA acyltransferase: FTW19_09475.
  (S)-Hydroxyhexanoyl-CoA <=> 3-Oxohexanoyl-CoA. (S)-Hydroxyhexanoyl-CoA + NAD+ <=> 3-Oxohexanoyl-CoA + NADH + H+ (R04748, EC 1.1.1.35). Catalysed by 3-hydroxyacyl-CoA dehydrogenase: FTW19_09470.
  3-Oxohexanoyl-CoA <=> Butanoyl-CoA + Acetyl-CoA. Acetyl-CoA + Butanoyl-CoA <=> CoA + 3-Oxohexanoyl-CoA (R01177, EC 2.3.1.16, 2.3.1.9). Catalysed by acetyl-CoA C-acetyltransferase: FTW19_05595, FTW19_20155; acetyl-CoA acyltransferase: FTW19_09475.
  (S)-3-Hydroxybutanoyl-CoA <=> Acetoacetyl-CoA. (S)-3-Hydroxybutanoyl-CoA + NAD+ <=> Acetoacetyl-CoA + NADH + H+ (R01975, EC 1.1.1.35). Catalysed by 3-hydroxyacyl-CoA dehydrogenase: FTW19_09470.
  Acetoacetyl-CoA <=> Acetyl-CoA. 2 Acetyl-CoA <=> CoA + Acetoacetyl-CoA (R00238, EC 2.3.1.16, 2.3.1.9). Catalysed by acetyl-CoA C-acetyltransferase: FTW19_05595, FTW19_20155; acetyl-CoA acyltransferase: FTW19_09475.
  Hexadecanoic acid <=> Palmitoyl-CoA. ATP + Hexadecanoic acid + CoA <=> AMP + Palmitoyl-CoA + Diphosphate (R01280, EC 6.2.1.3). Catalysed by long-chain-fatty-acid---CoA ligase: FTW19_09445, FTW19_13650, FTW19_14250.
  Glutaryl-CoA => Crotonoyl-CoA. Glutaryl-CoA + FAD <=> FADH2 + Crotonoyl-CoA + CO2 (R02487, EC 1.3.8.6). Catalysed by glutaryl-CoA dehydrogenase: FTW19_13310.
  Primary alcohol <=> Aldehyde. Primary alcohol + NAD+ <=> Aldehyde + NADH + H+ (R00623, EC 1.1.1.1). Catalysed by alcohol dehydrogenase, propanol-preferring: FTW19_11850, FTW19_17390, adhP (FTW19_21140).

[Modules complete in this genome]
  beta-Oxidation, acyl-CoA synthesis (M00086)
